AGORA2 Acinetobacter guillouiae MSP4 18: Histidine metabolism
Organism: Acinetobacter guillouiae MSP4 18
16 reactions and 23 genes.

1. ATP phosphoribosyltransferase, EC 2.4.2.17
   ATP + 5-Phospho-alpha-D-ribose 1-diphosphate => Diphosphate + 1-(5-Phosphoribosyl)-ATP  (cytosol)
   Genes: L291_RS12515 or (unknown gene and L291_RS01340)
   MetaNetX MNXR68424

2. phosphoribosyl-ATP pyrophosphatase, EC 3.6.1.31
   H2O + 1-(5-Phosphoribosyl)-ATP => H+ + Diphosphate + 1-(5-Phosphoribosyl)-AMP  (cytosol)
   Genes: L291_RS04600 and L291_RS04600
   MetaNetX MNXR4426

3. phosphoribosyl-AMP cyclohydrolase, EC 3.5.4.19
   H2O + 1-(5-Phosphoribosyl)-AMP => 1-(5-Phosphoribosyl)-5-[(5-phosphoribosylamino)methylideneamino]imidazole-4-carboxamide  (cytosol)
   Genes: L291_RS04600 and L291_RS04600
   MetaNetX MNXR4424

4. 1-(5-phosphoribosyl)-5-[(5-phosphoribosylamino)methylideneamino)imidazole-4-carboxamide isomerase, EC 5.3.1.16
   1-(5-Phosphoribosyl)-5-[(5-phosphoribosylamino)methylideneamino]imidazole-4-carboxamide <=> 5-[(5-phospho-1-deoxyribulos-1-ylamino)methylideneamino]-1-(5-phosphoribosyl)imidazole-4-carboxamide  (cytosol)
   Genes: L291_RS04255
   MetaNetX MNXR4439

5. Imidazole-glycerol-3-phosphate synthase, EC 2.4.2.-
   L-glutamine + 5-[(5-phospho-1-deoxyribulos-1-ylamino)methylideneamino]-1-(5-phosphoribosyl)imidazole-4-carboxamide => 5-Amino-1-(5-Phospho-D-ribosyl)imidazole-4-carboxamide + D-erythro-1-(Imidazol-4-yl)glycerol 3-phosphate + L-glutamate + H+  (cytosol)
   Genes: L291_RS04225 and L291_RS04275
   MetaNetX MNXR31741

6. imidazoleglycerol-phosphate dehydratase, EC 4.2.1.19
   D-erythro-1-(Imidazol-4-yl)glycerol 3-phosphate => H2O + 3-(Imidazol-4-yl)-2-oxopropyl phosphate  (cytosol)
   Genes: L291_RS04280
   MetaNetX MNXR3090

7. Histidinol-phosphate aminotransferase (EC 2.6.1.9)
   2-Oxoglutarate + L-Histidinol phosphate <=> L-glutamate + 3-(Imidazol-4-yl)-2-oxopropyl phosphate  (cytosol)
   Genes: L291_RS12500 and unknown gene
   MetaNetX MNXR31722

8. histidinol-phosphatase, EC 3.1.3.15
   H2O + L-Histidinol phosphate => L-Histidinol + phosphate  (cytosol)
   MetaNetX MNXR2969

9. L-histidinol:NAD+ oxidoreductase
   L-Histidinol + NAD+ <=> H+ + L-Histidinal + NADH  (cytosol)
   Genes: L291_RS12505
   MetaNetX MNXR58251

10. L-histidinal:NAD+ oxidoreductase
   H2O + L-Histidinal + NAD+ => 2 H+ + L-histidine + NADH  (cytosol)
   Genes: L291_RS12505
   MetaNetX MNXR59227

11. Histidase, EC 4.3.1.3
   L-histidine => Ammonium + Urocanate  (cytosol)
   Genes: L291_RS00590
   MetaNetX MNXR83116

12. Urocanase, EC 4.2.1.49
   H2O + Urocanate => 4-Imidazolone-5-propanoate  (cytosol)
   Genes: L291_RS00595
   KEGG R02914; MetaNetX MNXR105150

13. Imidazolonepropionase, EC 3.5.2.7
   4-Imidazolone-5-propanoate + H2O => N-Formimidoyl-L-glutamate + H+  (cytosol)
   Genes: L291_RS00580
   Rhea 23663; KEGG R02288; MetaNetX MNXR100896

14. formimidoylglutamase, EC 3.5.3.8
   N-Formimidoyl-L-glutamate + H2O + H+ => Formamide + L-glutamate  (cytosol)
   Genes: L291_RS00575
   MetaNetX MNXR33152

15. Imidazole Acetaldeyde Dehydrogenase, EC 1.2.1.3
   H2O + imidazole-4-acetaldehyde + NAD+ => 2 H+ + imidazol-4-ylacetate + NADH  (cytosol)
   Genes: L291_RS12985 or L291_RS10915 or L291_RS03750 or L291_RS03330 or L291_RS10390 or L291_RS10650 or L291_RS18915 or L291_RS03335
   Rhea 31062; KEGG R04065; MetaNetX MNXR95745

16. iad[c] amidohydrolase, EC 3.5.1.4
   H2O + Indole-3-acetamide => indole-3-acetate + Ammonium  (cytosol)
   Genes: L291_RS20520 or L291_RS19015
   MetaNetX MNXR81679